L-cysteine biosynthesis III (from L-homocysteine)

Organism: Zea mays B73
Source: MaizeGDB_E2P2_B73 E2P2 pathway table (computationally predicted pathway/genome database)
The source copy stores no step order; order and directions below are inferred from shared metabolites.

Reactions in order:
1. L-homocysteine + L-serine <=> H2O + L-cystathionine (EC 4.2.1.22; CYSTATHIONINE-BETA-SYNTHASE-RXN)
   enzyme: cystathionine beta-synthase, encoded by Zm00001eb008720
2. 2-iminobutanoate + H2O => 2-oxobutanoate + ammonium (EC 3.5.99.10; RXN-15123; spontaneous)
   enzyme: 2-iminobutanoate/2-iminopropanoate deaminase, encoded by Zm00001eb322650

Genes (2): Zm00001eb008720, Zm00001eb322650

Identifier: HOMOCYSDEGR-PWY
Synonyms: L-homocysteine degradation
Pathway class: L-cysteine Biosynthesis; L-homocysteine Degradation
Linked pathways: L-serine -> L-serine biosynthesis I
Evidence in the reference record: computational
